Methionine biosynthesis in Mycetocola zhujimingii CGMCC 1.16372

Genome GCF_003065425.1 (Actinomycetota); 5 of 10 orthologous groups present.

- ThrA, Homoserine dehydrogenase (COG0460; EC 1.1.1.3): C3E77_RS04205 (WP_108390479.1, 436 aa)
  (1) L-homoserine + NAD(+) = L-aspartate 4-semialdehyde + NADH + H(+). (2) L-homoserine + NADP(+) = L-aspartate 4-semialdehyde + NADPH + H(+)
- MetC, Cystathionine gamma-synthase (COG0626; EC 2.5.1.48): C3E77_RS02295 (WP_108390162.1, 391 aa)
  O-succinyl-L-homoserine + L-cysteine = L,L-cystathionine + succinate + H(+)
- MET2, Homoserine O-acetyltransferase (COG2021; EC 2.3.1.31): C3E77_RS03965 (WP_108390440.1, 404 aa)
  L-homoserine + acetyl-CoA = O-acetyl-L-homoserine + CoA
- MET17, O-acetylhomoserine sulfhydrylase (COG2873; EC 2.5.1.49): C3E77_RS03975 (WP_108393034.1, 440 aa), C3E77_RS10490 (WP_108391587.1, 429 aa)
  O-acetyl-L-homoserine + methanethiol = L-methionine + acetate + H(+)
- MetK, S-adenosylmethionine synthetase (COG0192; EC 2.5.1.6): C3E77_RS07315 (WP_108391029.1, 397 aa)
  L-methionine + ATP + H2O = S-adenosyl-L-methionine + phosphate + diphosphate
Not found in this genome: MetA (COG1897), MetE (COG0620), MetH1 (COG0646), MetH2 (COG1410), MetK2 (COG1812)
